Starch and sucrose metabolism - Papilio polytes (common Mormon)
KEGG pathway ppot00500
Organism: Papilio polytes (common Mormon) (Eukaryotes > Animals > Insects > Lepidoptera)
The steps and any description are KEGG's general ones. This genome's genes are matched to them by orthology.
Class: Metabolism > Carbohydrate metabolism

## Glycogen biosynthesis, glucose-1P => glycogen/starch (module M00854, partly present)
(1) D-Glucose 1-phosphate => UDP-glucose. UTP + D-Glucose 1-phosphate <=> Diphosphate + UDP-glucose (R00289, EC 2.7.7.9). Catalysed by UTP--glucose-1-phosphate uridylyltransferase: UGP (106110167).
(2) UDP-glucose => Amylose. UDP-glucose + Amylose <=> UDP + Amylose (R00292, EC 2.4.1.11). Catalysed by glycogen synthase: GlyS (106109620).
(3) From the substrate of step 1: D-Glucose 1-phosphate => ADP-glucose. Reaction R00948. No gene is listed for this step.
(4) ADP-glucose => Amylose. Reaction R02421. No gene is listed for this step.
(5) Amylose <=> Starch (R02110, EC 2.4.1.18). Catalysed by 1,4-alpha-glucan branching enzyme: AGBE (106105207).

## Glycogen degradation, glycogen => glucose-6P (module M00855, partly present)
(1) Starch => D-Glucose 1-phosphate. Starch + Orthophosphate <=> Amylose + D-Glucose 1-phosphate (R02111, EC 2.4.1.1). Catalysed by glycogen debranching enzyme: 106100088.
(2) D-Glucose 1-phosphate <=> D-Glucose 6-phosphate (R08639, EC 5.4.2.2). Catalysed by phosphoglucomutase: Pgm1 (106105085).

## Further reactions
- D-Glucose => D-Glucose 6-phosphate. ATP + D-Glucose <=> ADP + D-Glucose 6-phosphate (R00299, EC 2.7.1.1). Catalysed by hexokinase: Hex-A (106103043).
- D-Glucose 6-phosphate => D-Glucose. D-Glucose 6-phosphate + H2O <=> D-Glucose + Orthophosphate (R00303, EC 3.1.3.9). Catalysed by glucose-6-phosphatase: G6P (106101940).
- alpha,alpha-Trehalose => D-Glucose. alpha,alpha-Trehalose + H2O <=> 2 D-Glucose (R00010, EC 3.2.1.28). Catalysed by alpha,alpha-trehalase: 106106903, Treh-2 (106111401).
- D-Glucose 6-phosphate <=> D-Fructose 6-phosphate (R00771, EC 5.3.1.9). Catalysed by glucose-6-phosphate isomerase: Pgi (106102874).
- UDP-glucose + D-Glucose 6-phosphate => alpha,alpha'-Trehalose 6-phosphate. UDP-glucose + alpha-D-Glucose 6-phosphate <=> UDP + alpha,alpha'-Trehalose 6-phosphate (R02737, EC 2.4.1.15). Catalysed by trehalose 6-phosphate synthase/phosphatase: Tps1 (106106391).
- alpha,alpha'-Trehalose 6-phosphate => alpha,alpha-Trehalose. alpha,alpha'-Trehalose 6-phosphate + H2O <=> alpha,alpha-Trehalose + Orthophosphate (R02778, EC 3.1.3.12). Catalysed by trehalose 6-phosphate synthase/phosphatase: Tps1.
- Starch <=> Dextrin + Maltose (R02112, EC 3.2.1.1). Catalysed by alpha-amylase: 106102209, 106107607, 106107608, 106107609.
- Maltose => D-Glucose. Maltose + H2O <=> 2 D-Glucose (R00028, EC 3.2.1.20). Catalysed by alpha-glucosidase: 106101390, 106101391, 106101392, 106102233, 106110033.
- Maltodextrin => Maltose. Maltodextrin + H2O <=> Maltose (R11262, EC 3.2.1.1). Catalysed by alpha-amylase: 106102209, 106107607, 106107608, 106107609.
- Sucrose => D-Glucose + D-Fructose. Sucrose + H2O <=> D-Fructose + D-Glucose (R00801, EC 3.2.1.20, 3.2.1.26). Catalysed by alpha-glucosidase: 106101390, 106101391, 106101392, 106102233, 106110033; beta-fructofuranosidase: 106105654, 106105782.
- D-Fructose => D-Fructose 6-phosphate. ATP + D-Fructose <=> ADP + D-Fructose 6-phosphate (R00760, EC 2.7.1.1). Catalysed by hexokinase: Hex-A.
- Sucrose 6-phosphate => D-Fructose + D-Glucose 6-phosphate. Sucrose 6-phosphate + H2O <=> D-Fructose + D-Glucose 6-phosphate (R03921, EC 3.2.1.26). Catalysed by beta-fructofuranosidase: 106105654, 106105782.

## Other genes on the map
- Pgm2a (106111611): glucose 1,6-bisphosphate synthase [K15779; EC 5.4.2.2, 5.4.2.7]
